# Pentose and glucuronate interconversions - Corvus cornix (hooded crow)
KEGG pathway ccw00040
Organism: Corvus cornix (hooded crow) (Eukaryotes > Animals > Birds > Passeriformes)
The steps and any description are KEGG's general ones. This genome's genes are matched to them by orthology.
Class: Metabolism > Carbohydrate metabolism

## Glucuronate pathway (uronate pathway) (module M00014, complete in this genome)
(1) UDP-glucose <=> UDP-glucuronate. UDP-glucose + H2O + 2 NAD+ <=> UDP-glucuronate + 2 NADH + 2 H+ (R00286, EC 1.1.1.22). Catalysed by UDPglucose 6-dehydrogenase: UGDH (104690673).
(2) UDP-glucuronate <=> beta-D-Glucuronoside. UDP-glucuronate + ROH <=> UDP + beta-D-Glucuronoside (R01383, EC 2.4.1.17). Catalysed by glucuronosyltransferase: 104694569, 104697142, 104694597.
(3) beta-D-Glucuronoside => D-Glucuronate. H2O + beta-D-Glucuronoside <=> D-Glucuronate + Alcohol (R01478, EC 3.2.1.31). Catalysed by beta-glucuronidase: GUSB (104691082); klotho: KL (104689914).
(4) D-Glucuronate <=> L-Gulonate. L-Gulonate + NADP+ <=> D-Glucuronate + NADPH + H+ (R01481, EC 1.1.1.2). Catalysed by alcohol dehydrogenase (NADP+): AKR1A1 (104695240).
(5) L-Gulonate <=> 3-Dehydro-L-gulonate. L-Gulonate + NAD+ <=> 3-Dehydro-L-gulonate + NADH + H+ (R02640, EC 1.1.1.45). Catalysed by L-gulonate 3-dehydrogenase: CRYL1 (104690100).
(6) 3-Dehydro-L-gulonate <=> L-Xylulose. Reaction R01905. No gene is listed for this step.
(7) L-Xylulose <=> Xylitol. Xylitol + NADP+ <=> L-Xylulose + NADPH + H+ (R01904, EC 1.1.1.10). Catalysed by L-xylulose reductase: DCXR (104698186).
(8) Xylitol <=> D-Xylulose. Xylitol + NAD+ <=> D-Xylulose + NADH + H+ (R01896, EC 1.1.1.14). Catalysed by L-iditol 2-dehydrogenase: SORD (104697519).
(9) D-Xylulose <=> D-Xylulose 5-phosphate. ATP + D-Xylulose <=> ADP + D-Xylulose 5-phosphate (R01639, EC 2.7.1.17). Catalysed by xylulokinase: XYLB (104686509).

## Further reactions
* D-Glucose 1-phosphate => UDP-glucose. UTP + D-Glucose 1-phosphate <=> Diphosphate + UDP-glucose (R00289, EC 2.7.7.9). Catalysed by UTP--glucose-1-phosphate uridylyltransferase: UGP2 (104696611).
* Xylitol <=> D-Xylose. Xylitol + NADP+ <=> D-Xylose + NADPH + H+ (R01431, EC 1.1.1.21). Catalysed by aldehyde reductase: 104692255, 104692256, 104692258, 104692295, 104692294.
* D-Ribulose 5-phosphate <=> D-Xylulose 5-phosphate (R01529, EC 5.1.3.1). Catalysed by ribulose-phosphate 3-epimerase: RPE (104694534).
* D-Ribulose <=> D-Ribulose 5-phosphate. ATP + D-Ribulose <=> ADP + D-Ribulose 5-phosphate (R01526, EC 2.7.1.47). Catalysed by D-ribulokinase: FGGY (104695159).
* L-Arabitol <=> L-Arabinose. L-Arabitol + NAD+ <=> L-Arabinose + NADH + H+ (R01758, EC 1.1.1.21). Catalysed by aldehyde reductase: 104692255, 104692256, 104692258, 104692295, 104692294.
* L-Arabitol <=> L-Arabinose. L-Arabitol + NADP+ <=> L-Arabinose + NADPH + H+ (R01759, EC 1.1.1.21). Catalysed by aldehyde reductase: 104692255, 104692256, 104692258, 104692295, 104692294.
* D-Ribitol 5-phosphate <=> CDP-ribitol. CTP + D-Ribitol 5-phosphate <=> Diphosphate + CDP-ribitol (R02921, EC 2.7.7.40). Catalysed by D-ribitol-5-phosphate cytidylyltransferase: CRPPA (104689133).

## Compounds on the reference map, across all species
Pyruvate; 2-Oxoglutarate; UDP-glucose; D-Glucose 1-phosphate; Glycerone phosphate; Glycerol; UDP-glucuronate; D-Xylose; D-Glucuronate; D-Ribulose 5-phosphate; 2-Dehydro-3-deoxy-D-gluconate; D-Arabinose; D-Xylulose 5-phosphate; L-Arabinose; Glycolaldehyde; D-Ribulose; D-Xylulose; L-Xylulose; D-Galacturonate; Xylitol; 2,5-Dioxopentanoate; Pectate; Ribitol; D-Lyxose; D-Xylonate; L-Ribulose; D-Mannonate; L-Arabitol; D-Tagaturonate; 3-Dehydro-L-gulonate; Pectin; CDP-ribitol; L-Gulonate; D-Altronate; D-Fructuronate; D-Ribitol 5-phosphate; L-Ribulose 5-phosphate; L-Lyxose; D-Arabitol; D-Xylonolactone; Digalacturonate; L-Glyceraldehyde; D-Xylono-1,4-lactone; beta-D-Glucuronoside; L-Xylulose 5-phosphate; 2-Dehydro-3-deoxy-D-xylonate; 5-Dehydro-4-deoxy-D-glucuronate; (4S)-4,6-Dihydroxy-2,5-dioxohexanoate; (4R,5S)-4,5,6-Trihydroxy-2,3-dioxohexanoate; D-Glucuronate 1-phosphate; L-Xylonate; L-Lyxonate; 4-(4-Deoxy-alpha-D-gluc-4-enuronosyl)-D-galacturonate; L-Xylulose 1-phosphate; 3-Dehydro-L-gulonate 6-phosphate; L-Galactonate; 2-Dehydro-3-deoxy-L-galactonate; D-Ribulose 1-phosphate; 4-Deoxy-L-threo-hex-4-enopyranuronate

## Modules complete in this genome
* Glucuronate pathway (uronate pathway) (M00014)

## Related pathways
* Glycolysis / Gluconeogenesis; Citrate cycle (TCA cycle); Pentose phosphate pathway; Galactose metabolism; Ascorbate and aldarate metabolism; Starch and sucrose metabolism; Amino sugar and nucleotide sugar metabolism; Glycerolipid metabolism; Inositol phosphate metabolism; Riboflavin metabolism
